Coenzyme F420 biosynthesis in Streptomyces caatingaensis

Class: Cofactor biosynthesis. Proteins placed by automatic annotation (unreviewed entries).

Member: 2-phospho-L-lactate transferase (EC 2.7.8.28). Genes: fbiA (AC230_00080, A0A0K9XM52)
  enolpyruvoyl-2-diphospho-5'-guanosine + 7,8-didemethyl-8-hydroxy-5-deazariboflavin = dehydro coenzyme F420-0 + GMP + H(+) [RHEA:27510]
Member: phosphoenolpyruvate guanylyltransferase (EC 2.7.7.105). Genes: fbiD (AC230_18430, A0A0K9XD06)
  phosphoenolpyruvate + GTP + H(+) = enolpyruvoyl-2-diphospho-5'-guanosine + diphosphate [RHEA:30519]
Member: coenzyme F420-0:L-glutamate ligase (EC 6.3.2.31); coenzyme F420-1:gamma-L-glutamate ligase (EC 6.3.2.34); dehydro coenzyme F420 reductase (EC 1.3.8.17). Genes: fbiB (AC230_00085, A0A0K9XLM8)
  oxidized coenzyme F420-0 + GTP + L-glutamate = oxidized coenzyme F420-1 + GDP + phosphate + H(+) [RHEA:30555]
  oxidized coenzyme F420-1 + GTP + L-glutamate = oxidized coenzyme F420-2 + GDP + phosphate + H(+) [RHEA:30523]
  oxidized coenzyme F420-0 + FMN + H(+) = dehydro coenzyme F420-0 + FMNH2 [RHEA:60360]
